XMP biosynthesis via salvage pathway in Aeriscardovia aeriphila

Class: Purine metabolism. Proteins placed by automatic annotation (unreviewed entries).

Sub-pathway: XMP from xanthine
Step 1 of 1: xanthine phosphoribosyltransferase (EC 2.4.2.22). Genes: xpt (AEAE_0432, A0A261FA31)
  XMP + diphosphate = xanthine + 5-phospho-alpha-D-ribose 1-diphosphate [RHEA:10800]
